7,8-dihydroneopterin triphosphate biosynthesis in Leptospira dzoumogneensis

Class: Cofactor biosynthesis. Proteins placed by automatic annotation (unreviewed entries).

Sub-pathway: 7,8-dihydroneopterin triphosphate from GTP
Step 1 of 1: GTP cyclohydrolase I (EC 3.5.4.16). Genes: folE (EHR06_15465, A0A4Z1AL33)
  GTP + H2O = 7,8-dihydroneopterin 3'-triphosphate + formate + H(+) [RHEA:17473]
